Growth and developmental processes

Organism: Sorghum bicolor
Source: Plant Reactome R-SBI-9030769; GO: developmental process (GO:0032502)

Inferred computationally, by protein orthology, from the curated rice pathway; names of forms and residue numbers follow that pathway's proteins.

Contains the pathways:
- Reproductive structure development
- Vegetative structure development

Members (sub-pathways included) (216): GATB, LOC110429628, LOC110430071, LOC110430978, LOC110431248, LOC110431613, LOC110431745, LOC110431986, LOC110432426, LOC110433802, LOC110433889, LOC110433899, LOC110433900, LOC110434866, LOC110434954, LOC110435301, LOC110436948, LOC110437037, LOC110437138, LOC110437660, LOC8054193, LOC8054296, LOC8054324, LOC8054531, LOC8054692, LOC8054925, LOC8054943, LOC8055128, LOC8055260, LOC8055380, LOC8055614, LOC8055874, LOC8056112, LOC8056449, LOC8056817, LOC8057015, LOC8057377, LOC8057418, LOC8057642, LOC8057725, LOC8057760, LOC8057886, LOC8057926, LOC8058354, LOC8059176, LOC8059357, LOC8059369, LOC8059595, LOC8059621, LOC8059668, LOC8059832, LOC8059943, LOC8060054, LOC8060117, LOC8060203, LOC8060513, LOC8060535, LOC8060545, LOC8060891, LOC8060951, LOC8061047, LOC8061079, LOC8061613, LOC8062009, LOC8062062, LOC8062264, LOC8062473, LOC8062515, LOC8062825, LOC8062853, LOC8062912, LOC8063094, LOC8063325, LOC8063383, LOC8063488, LOC8063743, LOC8063911, LOC8064025, LOC8064058, LOC8064623, LOC8064630, LOC8064663, LOC8064682, LOC8064852, LOC8064886, LOC8064947, LOC8065034, LOC8065186, LOC8065319, LOC8065407, LOC8065440, LOC8065457, LOC8065585, LOC8066007, LOC8066439, LOC8066575, LOC8066716, LOC8066807, LOC8066864, LOC8066882, LOC8067021, LOC8067363, LOC8067406, LOC8067423, LOC8067844, LOC8067849, LOC8068010, LOC8068250, LOC8068254, LOC8068260, LOC8068371, LOC8068482, LOC8068510, LOC8068536, LOC8068888, LOC8068948, LOC8068976, LOC8068982, LOC8069094, LOC8069151, LOC8069174, LOC8069225, LOC8069480, LOC8069501, LOC8069671, LOC8070136, LOC8070267, LOC8070517, LOC8070737, LOC8070885, LOC8071336, LOC8071377, LOC8071472, LOC8071745, LOC8071759, LOC8072008, LOC8072404, LOC8072584, LOC8073072, LOC8073442, LOC8074410, LOC8074583, LOC8074594, LOC8074646, LOC8075184, LOC8076149, LOC8076389, LOC8076516, LOC8076589, LOC8076863, LOC8077043, LOC8077483, LOC8077968, LOC8078083, LOC8078153, LOC8078470, LOC8078671, LOC8078678, LOC8078735, LOC8078944, LOC8079560, LOC8079704, LOC8079807, LOC8080141, LOC8080226, LOC8080341, LOC8080425, LOC8080505, LOC8080637, LOC8080707, LOC8080721, LOC8080859, LOC8081272, LOC8081295, LOC8081300, LOC8081346, LOC8082122, LOC8082134, LOC8082420, LOC8082460, LOC8082518, LOC8082556, LOC8082585, LOC8082594, LOC8082709, LOC8082735, LOC8082924, LOC8082971, LOC8083114, LOC8083808, LOC8083977, LOC8084015, LOC8084316, LOC8084425, LOC8084561, LOC8084668, LOC8084835, LOC8084860, LOC8084962, LOC8085008, LOC8085013, LOC8085075, LOC8085367, LOC8085469, LOC8085548, LOC8085610, LOC8085925, LOC8085959, LOC8086399, PHYB, SORBI_3003G251700, SORBI_3004G181200, SORBI_3006G004400, SORBI_3010G074432, SORBI_3010G074700, WAXY